MapMan bin: Phytohormone action > ethylene > perception and signal transduction > signal modulator (ARGOS)
Species: Brassica napus
Database: MapMan bin assignment (PLAZA 5.0)
Identifier: 11.5.2.4
Parent bin: Phytohormone action > ethylene > perception and signal transduction

Genes assigned to this bin (23):
- A03p23160
- A03p23170
- A03p24670
- A04p07760
- A04p31410
- A04p31420
- A04p33190
- A05p02130
- A05p04200
- A07p24890
- A08p24360
- A09p52250
- C02p55000
- C03p27580
- C03p27590
- C03p29410
- C03p76850
- C04p02550
- C04p04960
- C04p68840
- C04p70880
- C06p26460
- C08p34890
